Target: YPEL1
Organism: Homo sapiens
Evidence: text mining, prediction, high-throughput screens or automatic expansion of pathway diagrams; not curated as such by hand
Identifier: O60688
Protein name: Protein yippee-like 1

Text-mined or predicted regulation:
Transcription factors without a cited paper, each regulates transcription of YPEL1: ATF3, BCL3, BDP1, BRF1, BRF2, CCNT2, E2F4, E2F6, EP300, FOSL1, GATA2, GTF2F1, HDAC2, HMGN3, MAX, NFYA, NFYB, NR2C2, RAD21, SETDB1, SIN3A, SIRT6, SMC3, SP1, SRF, STAT1, TRIM28, USF2, XRCC4, ZBTB33, ZBTB7A, ZNF274 [ENCODE-proximal]; CEBPA, CTCF, ESR1, FOXA1, GATA3, HNF4A, TFAP2C [PAZAR, DoRothEA confidence D]; EGR1, ETS1, FOS, ZNF263 [ENCODE-proximal, PAZAR, DoRothEA confidence D]; SOX2 [HOCOMOCO, JASPAR, PAZAR, DoRothEA confidence C]; TFDP1 [ReMap, DoRothEA confidence D]